Chloroalkane and chloroalkene degradation - Tenacibaculum platacis
KEGG pathway tplt00625
Organism: Tenacibaculum platacis (Prokaryotes > Bacteria > Bacteroidota > Tenacibaculum)
Derived from the reference map by orthology, which does not show that the pathway is active here.
Only part of this genome's gene assignments is listed here.
Class: Metabolism > Xenobiotics biodegradation and metabolism

Reactions
* Chloroacetaldehyde => Chloroacetic acid. Chloroacetaldehyde + NAD+ + H2O <=> Chloroacetic acid + NADH + H+ (R05286, EC 1.2.1.3). Catalysed by aldehyde dehydrogenase (NAD+): aldH (T19A05C_0090), aldH (T19A05C_1593).
* trans-3-Chloroallyl aldehyde => trans-3-Chloroacrylic acid. trans-3-Chloroallyl aldehyde + H2O <=> trans-3-Chloroacrylic acid + 2 H+ (R05237, EC 1.2.1.3). Catalysed by aldehyde dehydrogenase (NAD+): aldH.
* cis-3-Chloroallyl aldehyde => cis-3-Chloroacrylic acid. cis-3-Chloroallyl aldehyde + H2O <=> cis-3-Chloroacrylic acid + 2 H+ (R05238, EC 1.2.1.3). Catalysed by aldehyde dehydrogenase (NAD+): aldH.
